(R)-pantothenate biosynthesis in Baia soyae

Class: Cofactor biosynthesis. Proteins placed by automatic annotation (unreviewed entries).

Sub-pathway: (R)-pantoate from 3-methyl-2-oxobutanoate
Step 1 of 2: 3-methyl-2-oxobutanoate hydroxymethyltransferase (EC 2.1.2.11). Genes: panB (EDD57_11325, A0A4R2RZL0)
  (6R)-5,10-methylene-5,6,7,8-tetrahydrofolate + 3-methyl-2-oxobutanoate + H2O = 2-dehydropantoate + (6S)-5,6,7,8-tetrahydrofolate [RHEA:11824]
Step 2 of 2: 2-dehydropantoate 2-reductase (EC 1.1.1.169). Genes: EDD57_10281 (A0A4R2S2F2), EDD57_10852 (A0A4R2SEF2)
  (R)-pantoate + NADP(+) = 2-dehydropantoate + NADPH + H(+) [RHEA:16233]

Sub-pathway: beta-alanine from L-aspartate
Step 1 of 1: aspartate 1-decarboxylase (EC 4.1.1.11). Genes: panD (EDD57_11327, A0A4R2SDC3)
  L-aspartate + H(+) = beta-alanine + CO2 [RHEA:19497]

Sub-pathway: (R)-pantothenate from (R)-pantoate and beta-alanine
Step 1 of 1: pantoate--beta-alanine ligase (AMP-forming) (EC 6.3.2.1). Genes: panC (EDD57_11326, A0A4R2RZY9)
  (R)-pantoate + beta-alanine + ATP = (R)-pantothenate + AMP + diphosphate + H(+) [RHEA:10912]
